Pathway: Vancomycin resistance - Mucilaginibacter ginkgonis
KEGG pathway mgik01502
Organism: Mucilaginibacter ginkgonis (Prokaryotes > Bacteria > Bacteroidota > Mucilaginibacter)
Derived from the reference map by orthology, which does not show that the pathway is active here.
Class: Human Diseases > Drug resistance: antimicrobial

Genes
  GO620_011705: M15 family metallopeptidase [K08641; EC 3.4.13.22]
  GO620_007005: D-alanine--D-alanine ligase [K01921; EC 6.3.2.4]
  GO620_005730: bifunctional UDP-N-acetylmuramoyl-tripeptide:D-alanyl-D-alanine ligase/alanine racemase [K01798; EC 5.1.1.1, 6.3.2.10]
  GO620_015275: UDP-N-acetylmuramoyl-tripeptide--D-alanyl-D-alanine ligase [K01929; EC 6.3.2.10]
  GO620_010485: phospho-N-acetylmuramoyl-pentapeptide-transferase [K01000; EC 2.7.8.13]
  murG (GO620_010470): undecaprenyldiphospho-muramoylpentapeptide beta-N-acetylglucosaminyltransferase [K02563; EC 2.4.1.227]
